One subsystem of Chlorella Ohadii GEM (fayazsoleymani/c_ohadii_GEM), a genome-scale metabolic model of Chlorella ohadii: 5 reactions and 4 genes.
The model file names no subsystems; reactions are grouped by the subsystem or pathway that their identifiers have in BiGG, VMH, KEGG or MetaCyc, so a group may be only a fragment of its pathway.

1. sarcosine oxidase, EC 1.5.3.1
   oxygen [cytoplasm] + sarcosine [cytoplasm] + H2O [cytoplasm] + 1.307e-05 prot_KAI7838688.1 [0] => formaldehyde [cytoplasm] + glycine [cytoplasm] + hydrogen peroxide [cytoplasm]
   Genes: KAI7842984.1
   KEGG R00610

2. RXN-15124
   2-aminoprop-2-enoate => 2-iminopropanoate  (cytoplasm)
   KEGG R11100

3. serine hydroxymethyltransferase;5,10-methylenetetrahydrofolate:glycine hydroxymethyltransferase_cytoplasm
   L-serine + THF-GLU-N => glycine + METHYLENE-THF-GLU-N + H2O  (cytoplasm)
   Genes: KAI7844416.1 or KAI7836287.1 Closed in the default model.

4. serine hydroxymethyltransferase;5,10-methylenetetrahydrofolate:glycine hydroxymethyltransferase, EC 2.1.2.1
   glycine + H2O + METHYLENE-THF-GLU-N => THF-GLU-N + L-serine  (mitochondrion)
   Genes: KAI7844416.1 or (KAI7836287.1 and KAI7846072.1)
   KEGG R00945

5. serine hydroxymethyltransferase;5,10-methylenetetrahydrofolate:glycine hydroxymethyltransferase
   THF-GLU-N + L-serine => glycine + H2O + METHYLENE-THF-GLU-N  (mitochondrion)
   Genes: KAI7844416.1 or (KAI7836287.1 and KAI7846072.1) Closed in the default model.

Subsystem: glycine betaine degradation I